# Cell division > DNA replication > elongation > DNA-tracking platform > PCNA sliding clamp loader complex

Organism: Zea mays
Source: MapMan bin assignment (MapMan store resource 537)

Cell division > DNA replication > elongation > DNA-tracking platform > PCNA sliding clamp loader complex > component RFC1 (1):
- LOC103648088 (replication factor C subunit 1)

Cell division > DNA replication > elongation > DNA-tracking platform > PCNA sliding clamp loader complex > component RFC2 (1):
- LOC100282678 (uncharacterized LOC100282678)

Cell division > DNA replication > elongation > DNA-tracking platform > PCNA sliding clamp loader complex > component RFC3 (2):
- LOC100193357 (uncharacterized LOC100193357)
- LOC103625817 (replication factor C subunit 5)

Cell division > DNA replication > elongation > DNA-tracking platform > PCNA sliding clamp loader complex > component RFC4 (1):
LOC100282197

Cell division > DNA replication > elongation > DNA-tracking platform > PCNA sliding clamp loader complex > component RFC5 (1):
LOC100216703

Identifier: 13.1.3.4.2
Parent bin: Cell division > DNA replication > elongation > DNA-tracking platform
Child terms with annotated genes: Cell division > DNA replication > elongation > DNA-tracking platform > PCNA sliding clamp loader complex > component RFC1 (1); Cell division > DNA replication > elongation > DNA-tracking platform > PCNA sliding clamp loader complex > component RFC2 (1); Cell division > DNA replication > elongation > DNA-tracking platform > PCNA sliding clamp loader complex > component RFC3 (2); Cell division > DNA replication > elongation > DNA-tracking platform > PCNA sliding clamp loader complex > component RFC4 (1); Cell division > DNA replication > elongation > DNA-tracking platform > PCNA sliding clamp loader complex > component RFC5 (1)
